Pathway: Glyoxylate and dicarboxylate metabolism - Atta colombica
KEGG pathway acoc00630
Organism: Atta colombica (Eukaryotes > Animals > Insects > Hymenoptera)
Projected from a reference pathway through KEGG orthologs, so not all of it need apply to this organism.
Only part of this genome's gene assignments is listed here.
Class: Metabolism > Carbohydrate metabolism

Photorespiration (module M00532, partly present):
(1) D-Ribulose 1,5-bisphosphate => 2-Phosphoglycolate + 3-Phospho-D-glycerate. Reaction R03140.
(2) 2-Phosphoglycolate => Glycolate. 2-Phosphoglycolate + H2O <=> Glycolate + Orthophosphate (R01334, EC 3.1.3.18). Catalysed by phosphoglycolate phosphatase: 108684176.
(3) Glycolate + Oxygen <=> Glyoxylate + Hydrogen peroxide (R00475, EC 1.1.3.15). Catalysed by (S)-2-hydroxy-acid oxidase: Hao (108685526).
(4) Hydrogen peroxide => Oxygen. 2 Hydrogen peroxide <=> Oxygen + 2 H2O (R00009, EC 1.11.1.6). Catalysed by catalase: Cat (108693963).
(5) From the product of step 3: Glyoxylate + L-Glutamate => 2-Oxoglutarate + Glycine. Reaction R00372.
(6) Glycine => L-Serine. 5,10-Methylenetetrahydrofolate + Glycine + H2O <=> Tetrahydrofolate + L-Serine (R00945, EC 2.1.2.1). Catalysed by glycine hydroxymethyltransferase: Shmt (108684356).
(7) L-Serine + Glyoxylate => Hydroxypyruvate + Glycine. Reaction R00588.
(8) Hydroxypyruvate => D-Glycerate. D-Glycerate + NAD+ <=> Hydroxypyruvate + NADH + H+ (R01388, EC 1.1.1.81). Catalysed by glyoxylate/hydroxypyruvate reductase: 108687733, 108692003. Alternatively: D-Glycerate + NADP+ <=> Hydroxypyruvate + NADPH + H+ (R01392, EC 1.1.1.79, 1.1.1.81). Catalysed by glyoxylate/hydroxypyruvate reductase: 108687733, 108692003.
(9) D-Glycerate => 3-Phospho-D-glycerate. Reaction R01514.
(10) From the product of step 7: Glycine => Ammonia. Glycine + Tetrahydrofolate + NAD+ <=> 5,10-Methylenetetrahydrofolate + Ammonia + CO2 + NADH + H+ (R01221, EC 1.4.1.27). Catalysed by glycine cleavage system P protein (glycine dehydrogenase): 108688497; dihydrolipoyl dehydrogenase: 108693443; glycine cleavage system T protein (aminomethyltransferase): 108686218; glycine cleavage system H protein: ppl (108684689).

Glyoxylate cycle (module M00012, partly present):
(1) Acetyl-CoA + Oxaloacetate <=> Citrate. Citrate + CoA <=> Acetyl-CoA + H2O + Oxaloacetate (R00351, EC 2.3.3.1). Catalysed by citrate synthase: 108684567, kdn (108688413).
(2) Citrate <=> cis-Aconitate. Citrate <=> cis-Aconitate + H2O (R01325, EC 4.2.1.3). Catalysed by aconitate hydratase: 108685335, 108686827.
(3) cis-Aconitate <=> Isocitrate. Isocitrate <=> cis-Aconitate + H2O (R01900, EC 4.2.1.3). Catalysed by aconitate hydratase: 108685335, 108686827.
(4) Isocitrate => Glyoxylate. Reaction R00479.
(5) Acetyl-CoA + Glyoxylate => (S)-Malate. Reaction R00472 or R00473 then R10612.
(6) (S)-Malate <=> Oxaloacetate. (S)-Malate + NAD+ <=> Oxaloacetate + NADH + H+ (R00342, EC 1.1.1.37). Catalysed by malate dehydrogenase: Mdh1 (108686815); malate dehydrogenase: Mdh2 (108691345).

Further reactions:
* Acetyl-CoA => Acetoacetyl-CoA. 2 Acetyl-CoA <=> CoA + Acetoacetyl-CoA (R00238, EC 2.3.1.9). Catalysed by acetyl-CoA C-acetyltransferase: Acat2 (108689913), Acat1 (108695086).
* Glycolate <=> Glyoxylate. Glycolate + NADP+ <=> Glyoxylate + NADPH + H+ (R00465, EC 1.1.1.79). Catalysed by glyoxylate/hydroxypyruvate reductase: 108687733, 108692003.
* L-Glutamate => L-Glutamine. ATP + L-Glutamate + Ammonia <=> ADP + Orthophosphate + L-Glutamine (R00253, EC 6.3.1.2). Catalysed by glutamine synthetase: Gs2 (108686810).
* D-Glycerate => 2-Phospho-D-glycerate. D-Glycerate + ATP <=> 2-Phospho-D-glycerate + ADP (R08572, EC 2.7.1.165). Catalysed by glycerate 2-kinase: 108690706.
* Acetate => Acetyl-CoA. ATP + Acetate + CoA <=> AMP + Diphosphate + Acetyl-CoA (R00235, EC 6.2.1.1). Catalysed by acetyl-CoA synthetase: AcCoAS (108688959).
* N-Formylderivatives => Formate. L-Formylkynurenine + H2O <=> Formate + L-Kynurenine (R01959, EC 3.5.1.9). Catalysed by arylformamidase: KFase (108694651).

Modules complete in this genome:
* Glycine cleavage system (M00621)
